Protein biosynthesis > organelle machinery > mitochondrial ribosome > large ribosomal subunit proteome > component mtRPL17
Asparagus officinalis, MapMan bin assignment (PLAZA 5.0)

Identifier: 17.7.1.1.16
Parent bin: Protein biosynthesis > organelle machinery > mitochondrial ribosome > large ribosomal subunit proteome

Genes assigned to this bin (1):
- evm.TU.AsparagusV1_08.3490.V1.1
